Glutathione biosynthesis in Caenorhabditis tropicalis

Class: Sulfur metabolism. Proteins placed by automatic annotation (unreviewed entries).

Sub-pathway: glutathione from L-cysteine and L-glutamate
Step 1 of 2: glutamate--cysteine ligase (EC 6.3.2.2). Genes: A0A1I7UAZ4, A0A1I7UAZ5
  L-cysteine + L-glutamate + ATP = gamma-L-glutamyl-L-cysteine + ADP + phosphate + H(+) [RHEA:13285]
Step 2 of 2: glutathione synthase (EC 6.3.2.3). Genes: A0A1I7UCF2
  gamma-L-glutamyl-L-cysteine + glycine + ATP = glutathione + ADP + phosphate + H(+) [RHEA:13557]

Not placed at a step:
Other members. Genes: A0A1I7TK46
